One subsystem of EMBL GEMs Psychroserpens burtonensis DSM 12212, a genome-scale metabolic model of Psychroserpens burtonensis DSM 12212: 4 reactions and 3 genes.
The model file names no subsystems; reactions are grouped by the subsystem or pathway that their identifiers have in BiGG, VMH, KEGG or MetaCyc, so a group may be only a fragment of its pathway.

reaction | equation | compartment | EC | gene rule | PMID
DCMP deaminase | DCMP + H+ + H2O <=> DUMP + Ammonium | cytosol | 3.5.4.12 | WP_028872334.1 | -
ITP:cytidine 5'-phosphotransferase | Cytidine + ITP => CMP + H+ + IDP | cytosol | 2.7.1.48 | WP_028872276.1 | -
Pyruvate kinase(5) | H+ + IDP + Phosphoenolpyruvate => ITP + Pyruvate | cytosol | 2.7.1.40 | WP_028871937.1 | -
Uridine kinase (ITP:Uridine) | ITP + Uridine => H+ + IDP + UMP | cytosol | 2.7.1.48 | WP_028872276.1 | -

Genes: WP_028872334.1, WP_028872276.1, WP_028871937.1

Subsystem: Pyrimidine metabolism